Phospholipid metabolism in Granulicella mallensis MP5ACTX8

Class: Lipid metabolism. Proteins placed by automatic annotation (unreviewed entries).

Member: acyl phosphate:glycerol-3-phosphate acyltransferase (EC 2.3.1.275). Genes: plsY (AciX8_1205, G8NX21)
  an acyl phosphate + sn-glycerol 3-phosphate = a 1-acyl-sn-glycero-3-phosphate + phosphate [RHEA:34075]
Member: phosphate acyltransferase (EC 2.3.1.274). Genes: plsX (AciX8_4370, G8NTD1)
  a fatty acyl-[ACP] + phosphate = an acyl phosphate + holo-[ACP] [RHEA:42292]
